One subsystem of AGORA2 Prevotella dentalis DSM 3688, a genome-scale metabolic model of Prevotella dentalis DSM 3688, version 2.01: 8 reactions and 7 genes.
Reactions are grouped by the subsystem they have in other AGORA2 strains.

reaction | equation | compartment | EC | gene rule | PMID
anthranilate synthase | chorismate + L-glutamine -> anthranilate + L-glutamate + H+ + Pyruvate | cytoplasm | 4.1.3.27 | HMPREF9136_RS10400 and HMPREF9136_RS10405 | -
anthranilate phosphoribosyltransferase | anthranilate + 5-Phospho-alpha-D-ribose 1-diphosphate -> Diphosphate + N-(5-Phospho-D-ribosyl)anthranilate | cytoplasm | 2.4.2.18 | HMPREF9136_RS10430 | -
phosphoribosylanthranilate isomerase | N-(5-Phospho-D-ribosyl)anthranilate <-> 1-(2-Carboxyphenylamino)-1-deoxy-D-ribulose 5-phosphate | cytoplasm | 5.3.1.24 | HMPREF9136_RS10420 | -
indole-3-glycerol-phosphate synthase | 1-(2-Carboxyphenylamino)-1-deoxy-D-ribulose 5-phosphate + H+ -> C-(3-Indolyl)-glycerol 3-phosphate + CO2 + H2O | cytoplasm | 4.1.1.48 | HMPREF9136_RS10425 | -
tryptophan synthase (indoleglycerol phosphate) | C-(3-Indolyl)-glycerol 3-phosphate + L-serine -> Glyceraldehyde 3-phosphate + H2O + L-tryptophan | cytoplasm | 4.2.1.20 | HMPREF9136_RS10415 and HMPREF9136_RS10410 | -
(1S,2R)-1-C-(indol-3-yl)glycerol 3-phosphate | C-(3-Indolyl)-glycerol 3-phosphate <-> Glyceraldehyde 3-phosphate + Indole | cytoplasm | 4.2.1.20 | HMPREF9136_RS10415 and HMPREF9136_RS10410 | -
tryptophan synthase (indole) | Indole + L-serine -> H2O + L-tryptophan | cytoplasm | 4.2.1.122, 4.2.1.20 | HMPREF9136_RS10415 and HMPREF9136_RS10410 | -
anthranilate synthase 2 | chorismate + Ammonium -> anthranilate + H2O + H+ + Pyruvate | cytoplasm | 4.1.3.27 | HMPREF9136_RS10400 and HMPREF9136_RS10405 | -

Genes: HMPREF9136_RS10430, HMPREF9136_RS10400, HMPREF9136_RS10405, HMPREF9136_RS10425, HMPREF9136_RS10420, HMPREF9136_RS10415, HMPREF9136_RS10410

Subsystem: Tryptophan metabolism